Wybutosine-tRNA(Phe) biosynthesis in Aspergillus awamori

Class: tRNA modification. Proteins placed by automatic annotation (unreviewed entries).

Member: tRNA 4-demethylwyosine synthase (AdoMet-dependent) (EC 4.1.3.44). Genes: AAWM_09101 (A0A401L3Y4)
  N(1)-methylguanosine(37) in tRNA(Phe) + pyruvate + S-adenosyl-L-methionine = 4-demethylwyosine(37) in tRNA(Phe) + 5'-deoxyadenosine + L-methionine + CO2 + H2O [RHEA:36347]
Member: tRNA(Phe) (4-demethylwyosine(37)-C(7)) aminocarboxypropyltransferase (EC 2.5.1.114). Genes: AAWM_04919 (A0A401KRW6)
  4-demethylwyosine(37) in tRNA(Phe) + S-adenosyl-L-methionine = 4-demethyl-7-[(3S)-3-amino-3-carboxypropyl]wyosine(37) in tRNA(Phe) + S-methyl-5'-thioadenosine + H(+) [RHEA:36355]
Member: tRNA(Phe) {7-[3-amino-3-(methoxycarbonyl)propyl]wyosine(37)-N}-methoxycarbonyltransferase (EC 2.3.1.231); tRNA(Phe) [7-(3-amino-3-carboxypropyl)wyosine(37)-O]-methyltransferase (EC 2.1.1.290). Genes: AAWM_04916 (A0A401KRZ5)
  7-[(3S)-(3-amino-3-methoxycarbonyl)propyl]wyosine(37) in tRNA(Phe) + S-adenosyl-L-methionine + CO2 = wybutosine(37) in tRNA(Phe) + S-adenosyl-L-homocysteine + 2 H(+) [RHEA:37119]
  7-[(3S)-3-amino-3-carboxypropyl]wyosine(37) in tRNA(Phe) + S-adenosyl-L-methionine = 7-[(3S)-(3-amino-3-methoxycarbonyl)propyl]wyosine(37) in tRNA(Phe) + S-adenosyl-L-homocysteine [RHEA:36903]
